A KEGG organism pathway
Organism: Acropora digitifera (stony coral) (Eukaryotes > Animals > other Eumetazoa > Cnidarians)
Projected from a reference pathway through KEGG orthologs, so not all of it need apply to this organism.

Reactions:
Thiamin monophosphate => Thiamine. Thiamin monophosphate + H2O <=> Thiamine + Orthophosphate (R02135, EC 3.1.3.1, 3.1.3.100, 3.1.3.2). Catalysed by alkaline phosphatase: 107328878, 107328880, 107332208, 107332266, 107350437, 107350888, 107350928; low molecular weight phosphotyrosine protein phosphatase: 107340567; thiamine phosphate phosphatase / amino-HMP aminohydrolase: 107333487.
Thiamine => Thiamin diphosphate. ATP + Thiamine <=> AMP + Thiamin diphosphate (R00619, EC 2.7.6.2). Catalysed by thiamine pyrophosphokinase: 107351869.
5-(2-Hydroxyethyl)-4-methylthiazole => 4-Methyl-5-(2-phosphooxyethyl)thiazole. ATP + 5-(2-Hydroxyethyl)-4-methylthiazole <=> ADP + 4-Methyl-5-(2-phosphooxyethyl)thiazole (R04448, EC 2.7.1.50). Catalysed by hydroxyethylthiazole kinase: 107334112.
Thiamin diphosphate => Thiamin monophosphate. Thiamin diphosphate + H2O <=> Thiamin monophosphate + Orthophosphate (R00615, EC 3.6.1.15). Catalysed by nucleoside-triphosphatase: 107339794.
Thiamin diphosphate => Thiamin triphosphate. Thiamin diphosphate + ADP <=> Thiamin triphosphate + AMP (R11319, EC 2.7.4.3). Catalysed by adenylate kinase: 107335735, 107338127, 107354889, 107357765.
4-Amino-5-aminomethyl-2-methylpyrimidine => 4-Amino-5-hydroxymethyl-2-methylpyrimidine. 4-Amino-5-aminomethyl-2-methylpyrimidine + H2O <=> 4-Amino-5-hydroxymethyl-2-methylpyrimidine + Ammonia (R09993, EC 3.5.99.-). Catalysed by thiamine phosphate phosphatase / amino-HMP aminohydrolase: 107333487.
[Enzyme]-cysteine + L-Cysteine => [Enzyme]-S-sulfanylcysteine. [Enzyme]-cysteine + L-Cysteine <=> [Enzyme]-S-sulfanylcysteine + L-Alanine (R07460, EC 2.8.1.7). Catalysed by cysteine desulfurase: 107348176.

The pathway described above: Thiamine metabolism - Acropora digitifera (stony coral)
KEGG pathway adf00730
Class: Metabolism > Metabolism of cofactors and vitamins
